Organism: Falsihalocynthiibacter arcticus. Proteins placed by automatic annotation (unreviewed entries).

Sub-pathway: 2-dehydro-3-deoxy-D-gluconate from pectin
Step 4 of 5: 5-dehydro-4-deoxy-D-glucuronate isomerase (EC 5.3.1.17). Genes: kduI (RC74_14170, A0A126V2U2)
  5-dehydro-4-deoxy-D-glucuronate = 3-deoxy-D-glycero-2,5-hexodiulosonate [RHEA:23896]

Pathway: pectin degradation (glycan metabolism) in Falsihalocynthiibacter arcticus.
